16S rRNA modification in Rubinisphaera brasiliensis DSM 5305

Genome GCF_000165715.2 (Planctomycetota); 9 of 16 orthologous groups present.

- RsmA, 16S rRNA A1518 and A1519 N6-dimethyltransferase RsmA/KsgA/DIM1 (COG0030; EC 2.1.1.182): PLABR_RS11720 (WP_013628656.1, 305 aa)
  adenosine(1518)/adenosine(1519) in 16S rRNA + 4 S-adenosyl-L-methionine = N(6)-dimethyladenosine(1518)/N(6)-dimethyladenosine(1519) in 16S rRNA + 4 S-adenosyl-L-homocysteine + 4 H(+)
- RsmB, 16S rRNA C967 or C1407 C5-methylase, RsmB/RsmF family (COG0144; EC 2.1.1.176): PLABR_RS08930 (WP_013628111.1, 495 aa)
  cytidine(967) in 16S rRNA + S-adenosyl-L-methionine = 5-methylcytidine(967) in 16S rRNA + S-adenosyl-L-homocysteine + H(+)
- RsmC, 16S rRNA G1207 or 23S rRNA G1835 methylase RsmC/RlmG (COG2813; EC 2.1.1.172;EC 2.1.1.174): PLABR_RS25150 (WP_013629648.1, 366 aa)
  guanosine(1207) in 16S rRNA + S-adenosyl-L-methionine = N(2)-methylguanosine(1207) in 16S rRNA + S-adenosyl-L-homocysteine + H(+); guanosine(1835) in 23S rRNA + S-adenosyl-L-methionine = N(2)-methylguanosine(1835) in 23S rRNA + S-adenosyl-L-homocysteine + H(+)
- RsmD, 16S rRNA G966 N2-methylase RsmD (COG0742; EC 2.1.1.171): PLABR_RS08085 (WP_013627944.1, 195 aa)
  guanosine(966) in 16S rRNA + S-adenosyl-L-methionine = N(2)-methylguanosine(966) in 16S rRNA + S-adenosyl-L-homocysteine + H(+)
- RsmE, 16S rRNA U1498 N3-methylase RsmE (COG1385; EC 2.1.1.193): PLABR_RS20160 (WP_013630311.1, 248 aa)
  uridine(1498) in 16S rRNA + S-adenosyl-L-methionine = N(3)-methyluridine(1498) in 16S rRNA + S-adenosyl-L-homocysteine + H(+)
- RmsH, 16S rRNA C1402 N4-methylase RsmH (COG0275; EC 2.1.1.199): PLABR_RS01510 (WP_013626672.1, 307 aa), PLABR_RS14610 (WP_013629216.1, 185 aa)
  cytidine(1402) in 16S rRNA + S-adenosyl-L-methionine = N(4)-methylcytidine(1402) in 16S rRNA + S-adenosyl-L-homocysteine + H(+)
- RsuA, 16S rRNA U516 or 23S rRNA U2605 pseudouridylate synthase RsuA (COG1187; EC 5.4.99.19): PLABR_RS22730 (WP_013630804.1, 368 aa)
  uridine(516) in 16S rRNA = pseudouridine(516) in 16S rRNA
- YbeY, 16S rRNA maturation RNase YbeY (COG0319): PLABR_RS13375 (WP_013628977.1, 162 aa)
- Tsr3, rRNA processing protein Tsr3, pseudoU aminocarboxypropyltransferase (COG2042; EC 2.5.1.-): PLABR_RS11335 (WP_013628577.1, 162 aa)
Not found in this genome: RsmG (COG0357), RsmI (COG0313), RimM (COG0806), IMP4 (COG2136), Nop10 (COG2260), GAR1 (COG3277), RlmE (COG0293)
